Pathway: Quorum sensing - Azospirillum ramasamyi
KEGG pathway azm02024
Organism: Azospirillum ramasamyi (Prokaryotes > Bacteria > Alphaproteobacteria > Azospirillum)
Derived from the reference map by orthology, which does not show that the pathway is active here.
Class: Cellular Processes > Cellular community - prokaryotes

Quorum sensing (QS) is a regulatory system that allows bacteria to share information about cell density and adjust gene expression accordingly. All QS bacteria produce and release chemical signal molecules called autoinducers (AIs) that increase in concentration as a function of cell density. The most commonly studied AIs belong to one of the following three categories: acylated homoserine lactones, also referred to as AI-1, used by Gram-negative bacteria; peptide signals, used by Gram-positive bacteria; and AI-2, used by both Gram-negative and Gram-positive bacteria. QS can be divided into at least 4 steps: production of AIs by the bacterial cell; release of AIs, either actively or passively, into the surrounding environment; recognition of AIs by specific receptors; and leading to changes in gene regulation once they exceed a threshold concentration. The processes controlled by QS include virulence, competence, conjugation, antibiotic production, motility, sporulation, and biofilm formation.

Interactions and regulation (reference wiring, genes placed by orthology)
Key: -> activation, -| inhibition, => induced expression, =| repressed expression, --- binding, -+- dissociation, ..> indirect effect, -/- lost interaction, ... state change.
DM194_06445 [crp]/DM194_20925 [crp]/DM194_23930 [crp] => DM194_07280 [zur]

Genes
DM194_00630: preprotein translocase subunit SecA [K03070; EC 7.4.2.8]
DM194_00785: long-chain fatty acid--CoA ligase [K01897; EC 6.2.1.3]
DM194_00990: amino acid transporter [K20265]
DM194_00995: glutamate decarboxylase [K01580; EC 4.1.1.15]
DM194_01265: signal recognition particle protein [K03106; EC 3.6.5.4]
DM194_01305: membrane protein insertase YidC [K03217]
DM194_01460: ABC transporter ATP-binding protein [K01996]
DM194_01465: ABC transporter ATP-binding protein [K01995]
DM194_01470: ABC transporter permease [K01997, K01998]
DM194_01475: ABC transporter substrate-binding protein [K01999]
DM194_01525: preprotein translocase subunit SecE [K03073]
DM194_01690: preprotein translocase subunit SecY [K03076]
DM194_02600: signal recognition particle-docking protein FtsY [K03110]
ribD (DM194_03270): bifunctional diaminohydroxyphosphoribosylaminopyrimidine deaminase/5-amino-6-(5-phosphoribosylamino)uracil reductase RibD [K11752; EC 3.5.4.26, 1.1.1.193]
DM194_03795: anthranilate synthase component I [K01657; EC 4.1.3.27]
DM194_04065: aminodeoxychorismate/anthranilate synthase component II [K01658; EC 4.1.3.27]
DM194_04145: ABC transporter permease [K01999]
yajC (DM194_04365): preprotein translocase subunit YajC [K03210]
secD (DM194_04370): protein translocase subunit SecD [K12257]
DM194_04630: RNA chaperone Hfq [K03666]
DM194_05180: preprotein translocase subunit SecG [K03075]
DM194_06245: long-chain fatty acid--CoA ligase [K01897; EC 6.2.1.3]
DM194_06445: Crp/Fnr family transcriptional regulator [K10914]
DM194_07280: transcriptional repressor [K09823]
DM194_09230: branched-chain amino acid ABC transporter permease [K01997]
DM194_09240: ABC transporter substrate-binding protein [K02035]
DM194_09540: ABC transporter ATP-binding protein [K01996]
livG (DM194_09545): high-affinity branched-chain amino acid ABC transporter ATP-binding protein LivG [K01995]
DM194_09550: branched-chain amino acid ABC transporter permease [K01998]
DM194_09555: branched-chain amino acid ABC transporter permease [K01997]
DM194_09560: ABC transporter substrate-binding protein [K01999]
DM194_10215: ABC transporter permease [K02033]
DM194_10220: D,D-dipeptide ABC transporter permease [K02034]
DM194_10225: ABC transporter ATP-binding protein [K02031]
DM194_10230: peptide/nickel transport system ATP-binding protein [K02032]
DM194_11355: ABC transporter substrate-binding protein [K02035]
DM194_11750: protein-export chaperone SecB [K03071]
DM194_12405: ABC transporter substrate-binding protein [K02035]
DM194_12410: ABC transporter permease [K02033]
DM194_12415: ABC transporter permease [K02034]
ribA (DM194_12645): GTP cyclohydrolase II [K01497; EC 3.5.4.25]
DM194_12725: amino acid ABC transporter substrate-binding protein [K01999]
DM194_12730: branched-chain amino acid ABC transporter permease [K01997]
DM194_12735: ABC transporter ATP-binding protein [K01995, K01998]
DM194_12740: ABC transporter ATP-binding protein [K01996]
DM194_13390: ABC transporter ATP-binding protein [K01995]
DM194_13395: branched-chain amino acid ABC transporter permease [K01998]
DM194_13400: branched-chain amino acid ABC transporter permease [K01997]
livF (DM194_13415): branched-chain amino acid ABC transporter ATP-binding protein [K01996]
DM194_13805: long-chain fatty acid--CoA ligase [K01897; EC 6.2.1.3]
DM194_13920: ABC transporter permease [K01999]
DM194_13995: ABC transporter permease [K01999]
DM194_15480: ABC transporter substrate-binding protein [K02035]
DM194_15560: ABC transporter ATP-binding protein [K01995]
DM194_15565: long-chain fatty acid--CoA ligase [K01897; EC 6.2.1.3]
DM194_15570: branched-chain amino acid ABC transporter permease [K01997]
DM194_15575: branched-chain amino acid ABC transporter permease [K01998]
DM194_15580: branched-chain amino acid ABC transporter substrate-binding protein [K01999]
DM194_15585: ABC transporter ATP-binding protein [K01996]
livF (DM194_15715): branched-chain amino acid ABC transporter ATP-binding protein [K01996]
DM194_15720: ABC transporter ATP-binding protein [K01995]
DM194_15725: branched-chain amino acid ABC transporter permease [K01998]
DM194_15730: branched-chain amino acid ABC transporter permease [K01997]
DM194_15735: ABC transporter substrate-binding protein [K01999]
DM194_16185: branched-chain amino acid ABC transporter [K01999]
DM194_16290: Fe3+/spermidine/putrescine ABC transporter ATP-binding protein [K02052]
DM194_16295: ABC transporter permease [K02054]
DM194_16300: ABC transporter permease [K02053]
DM194_16320: ABC transporter substrate-binding protein [K02055]
DM194_16640: 3-deoxy-7-phosphoheptulonate synthase class II [K01626; EC 2.5.1.54]
DM194_17405: branched-chain amino acid ABC transporter substrate-binding protein [K01999]
DM194_17515: calcium-binding protein [K20276]
DM194_17795: ABC transporter permease [K02053]
DM194_17800: ABC transporter permease [K02054]
DM194_17805: ABC transporter substrate-binding protein [K02055]
DM194_17810: spermidine/putrescine ABC transporter ATP-binding protein [K02052]
DM194_17870: ABC transporter substrate-binding protein [K02035]
DM194_17875: ABC transporter permease [K02033]
DM194_17880: ABC transporter permease [K02034]
DM194_17885: microcin ABC transporter ATP-binding protein [K02031, K02032]
DM194_18810: hypothetical protein [K02031]
DM194_18815: glutathione ABC transporter permease GsiD [K02034]
DM194_18820: ABC transporter permease [K02033]
DM194_18825: hypothetical protein [K02035]
DM194_18895: ABC transporter ATP-binding protein [K02031]
DM194_18900: ABC transporter permease [K02034]
DM194_18905: ABC transporter permease [K02033]
DM194_18910: ABC transporter substrate-binding protein [K02035]
DM194_19565: Fe3+/spermidine/putrescine ABC transporter ATP-binding protein [K02052]
DM194_19570: ABC transporter substrate-binding protein [K02055]
DM194_19575: ABC transporter permease [K02054]
DM194_19580: ABC transporter permease [K02053]
livF (DM194_19865): branched-chain amino acid ABC transporter ATP-binding protein [K01996]
DM194_19870: ABC transporter ATP-binding protein [K01995]
DM194_19875: branched-chain amino acid ABC transporter permease [K01998]
DM194_19880: branched-chain amino acid ABC transporter permease [K01997]
DM194_19885: ABC transporter substrate-binding protein [K01999]
DM194_20680: ABC transporter ATP-binding protein [K02052]
DM194_20685: ABC transporter substrate-binding protein [K02055]
DM194_20690: ABC transporter permease [K02054]
DM194_20695: ABC transporter permease [K02053]
DM194_20925: Crp/Fnr family transcriptional regulator [K10914]
DM194_21015: peptide transporter subunit: periplasmic-binding component of ABC superfamily [K02035]
DM194_21020: ABC transporter permease [K02033]
DM194_21025: ABC transporter permease [K02034]
DM194_21030: ABC transporter ATP-binding protein [K02031, K02032]
DM194_21140: ABC transporter substrate-binding protein [K02055]
DM194_21145: spermidine/putrescine ABC transporter ATP-binding protein [K02052]
DM194_21150: ABC transporter permease [K02053, K02054]
DM194_21175: ABC transporter permease [K02053]
DM194_21180: ABC transporter permease [K02054]
DM194_21185: ABC transporter ATP-binding protein [K02052]
DM194_21190: ABC transporter substrate-binding protein [K02055]
DM194_21890: ABC transporter ATP-binding protein [K01996]
DM194_21895: ABC transporter ATP-binding protein [K01995]
DM194_21900: branched-chain amino acid ABC transporter permease [K01998]
DM194_21905: branched-chain amino acid ABC transporter permease [K01997]
DM194_21910: branched-chain amino acid ABC transporter substrate-binding protein [K01999]
DM194_21960: amino acid ABC transporter [K01999]
DM194_21965: branched-chain amino acid ABC transporter permease [K01997]
DM194_21970: branched-chain amino acid ABC transporter permease [K01998]
DM194_21980: ABC transporter ATP-binding protein [K01996]
DM194_22055: ABC transporter substrate-binding protein [K01999]
DM194_22060: branched-chain amino acid ABC transporter permease [K01997]
DM194_22065: branched-chain amino acid ABC transporter permease [K01998]
DM194_22070: ABC transporter ATP-binding protein [K01995]
DM194_22075: ABC transporter ATP-binding protein [K01996]
DM194_22225: two-component system response regulator [K13815]
DM194_22635: ABC transporter [K10823, K15583]
DM194_22640: peptide ABC transporter permease [K15582]
DM194_22645: peptide ABC transporter permease [K15581]
DM194_22845: ABC transporter substrate-binding protein [K01999]
DM194_23490: ABC transporter ATP-binding protein [K01996]
DM194_23495: ABC transporter ATP-binding protein [K01995]
DM194_23500: branched-chain amino acid ABC transporter permease [K01998]
DM194_23505: branched-chain amino acid ABC transporter permease [K01997]
DM194_23510: ABC transporter substrate-binding protein [K01999]
DM194_23745: ABC transporter ATP-binding protein [K02031, K02032]
DM194_23750: ABC transporter substrate-binding protein [K02035]
DM194_23755: ABC transporter permease [K02033]
DM194_23760: ABC transporter permease [K02034]
DM194_23930: Crp/Fnr family transcriptional regulator [K10914]
DM194_24135: ABC transporter ATP-binding protein [K01996]
DM194_24140: ABC transporter ATP-binding protein [K01995]
DM194_24145: branched-chain amino acid ABC transporter permease [K01998]
DM194_24150: branched-chain amino acid ABC transporter permease LivH [K01997]
DM194_24400: ABC transporter ATP-binding protein [K01995]
DM194_24405: ABC transporter ATP-binding protein [K01996]
DM194_24410: ABC transporter permease [K01999]
DM194_24415: branched-chain amino acid ABC transporter permease [K01997]
DM194_24420: branched-chain amino acid ABC transporter permease [K01998]
DM194_25220: sigma-54-dependent Fis family transcriptional regulator [K10912]
DM194_25555: branched-chain amino acid ABC transporter permease LivH [K01997]
DM194_25560: branched-chain amino acid ABC transporter permease [K01998]
DM194_25565: ABC transporter ATP-binding protein [K01995]
DM194_25570: ABC transporter ATP-binding protein [K01996]
DM194_25580: branched-chain amino acid ABC transporter substrate-binding protein [K01999]
DM194_26275: multidrug efflux protein [K18307]
DM194_26280: efflux transporter periplasmic adaptor subunit [K18306]
DM194_27105: DNA-binding response regulator [K07667]

Compounds on the reference map, across all species
Oxygen; Orthophosphate; Sulfate; Succinate semialdehyde; 4-Aminobutanoate; L-Noradrenaline; L-Adrenaline; L-Fucose; N-Butyryl-L-homoserine lactone; N-(3-Oxooctanoyl)homoserine lactone; N-Heptanoylhomoserine lactone; N-(3-Hydroxy-7-cis-tetradecenoyl)homoserine lactone; 2-Heptyl-3-hydroxy-quinolone; AI-2; 3',5'-Cyclic diGMP; CAI-1; N-Acyl-L-homoserine lactone; cis-11-Methyl-2-dodecenoic acid; 2-Heptyl-4(1H)-quinolone; N-(4-Coumaroyl)-L-homoserine lactone; (4S)-4-Hydroxy-5-phosphooxypentane-2,3-dione; N-(3-Hydroxybutanoyl)-L-homoserine lactone; N-Hexanoyl-L-homoserine lactone; N-(3-Oxohexanoyl)-L-homoserine lactone; N-Octanoyl-L-homoserine lactone; N-3-Hydroxyoctanoyl-L-homoserine lactone; N-3-Oxo-dodecanoyl-L-homoserine lactone; cis-2-Dodecenoic acid; AIP-1; CSP; CSP; Blp; SHP2; SHP3; cCF10; iCF10; cAD1; iAD1; ComX pheromone; PhrA pentapeptide; PhrC pentapeptide; PhrE pentapeptide; PhrF pentapeptide; PhrG pentapeptide; PhrH pentapeptide; PhrK pentapeptide; NprX peptide; PapR peptide; AIP-2; AIP-3; AIP-4; AgrD peptide; AgrD1 peptide; GBAP; R-THMF

Related pathways
Flagellar assembly
